Pathway: Vitamin B6 metabolism - Mycetohabitans rhizoxinica
KEGG pathway brh00750
Organism: Mycetohabitans rhizoxinica (Prokaryotes > Bacteria > Betaproteobacteria > Mycetohabitans)
Genes are placed on KEGG's reference pathway by orthology. The organism may not use every step.
Class: Metabolism > Metabolism of cofactors and vitamins

[Pyridoxal phosphate biosynthesis, erythrose-4P => pyridoxal-P (module M00124, partly present)]
1. D-Erythrose 4-phosphate <=> 4-Phospho-D-erythronate. Reaction R01825. No gene is listed for this step.
2. 4-Phospho-D-erythronate <=> 2-Oxo-3-hydroxy-4-phosphobutanoate. Reaction R04210. No gene is listed for this step.
3. 2-Oxo-3-hydroxy-4-phosphobutanoate <=> O-Phospho-4-hydroxy-L-threonine. O-Phospho-4-hydroxy-L-threonine + 2-Oxoglutarate <=> 2-Oxo-3-hydroxy-4-phosphobutanoate + L-Glutamate (R05085, EC 2.6.1.52). Catalysed by phosphoserine aminotransferase: RBRH_01712.
4. O-Phospho-4-hydroxy-L-threonine => 2-Amino-3-oxo-4-phosphonooxybutyrate. O-Phospho-4-hydroxy-L-threonine + NAD+ <=> 2-Amino-3-oxo-4-phosphonooxybutyrate + NADH + H+ (R05681, EC 1.1.1.262). Catalysed by 4-hydroxythreonine-4-phosphate dehydrogenase: RBRH_02052.
5. 2-Amino-3-oxo-4-phosphonooxybutyrate => 3-Amino-2-oxopropyl phosphate. 2-Amino-3-oxo-4-phosphonooxybutyrate <=> 3-Amino-2-oxopropyl phosphate + CO2 (R07406, EC 1.1.1.262). Catalysed by 4-hydroxythreonine-4-phosphate dehydrogenase: RBRH_02052.
6. 3-Amino-2-oxopropyl phosphate => Pyridoxine phosphate. 3-Amino-2-oxopropyl phosphate + 1-Deoxy-D-xylulose 5-phosphate <=> Pyridoxine phosphate + Orthophosphate + 2 H2O (R05838, EC 2.6.99.2). Catalysed by pyridoxine 5-phosphate synthase: RBRH_02443.
7. Pyridoxine phosphate => Pyridoxal phosphate. Pyridoxine phosphate + Oxygen <=> Hydrogen peroxide + Pyridoxal phosphate (R00278, EC 1.4.3.5). Catalysed by pyridoxamine 5'-phosphate oxidase: RBRH_01081.

[Further reactions]
  O-Phospho-4-hydroxy-L-threonine => 4-Hydroxy-L-threonine. O-Phospho-4-hydroxy-L-threonine + H2O <=> 4-Hydroxy-L-threonine + Orthophosphate (R05086, EC 4.2.3.1). Catalysed by threonine synthase: RBRH_03673.
  Pyridoxal phosphate => Pyridoxal. Pyridoxal phosphate + H2O <=> Pyridoxal + Orthophosphate (R00173, EC 3.1.3.74). Catalysed by sugar-phosphatase / pyridoxal phosphatase: RBRH_00362.
  Pyridoxine <=> Pyridoxal. Pyridoxine + Oxygen <=> Pyridoxal + Hydrogen peroxide (R01711, EC 1.4.3.5). Catalysed by pyridoxamine 5'-phosphate oxidase: RBRH_01081.
  Pyridoxine phosphate => Pyridoxine. Pyridoxine + Orthophosphate <=> Pyridoxine phosphate + H2O (R01911, EC 3.1.3.74). Catalysed by sugar-phosphatase / pyridoxal phosphatase: RBRH_00362.
  Pyridoxamine phosphate => Pyridoxal phosphate. Pyridoxamine phosphate + H2O + Oxygen <=> Pyridoxal phosphate + Ammonia + Hydrogen peroxide (R00277, EC 1.4.3.5). Catalysed by pyridoxamine 5'-phosphate oxidase: RBRH_01081.
  Pyridoxamine <=> Pyridoxal. Pyridoxamine + H2O + Oxygen <=> Pyridoxal + Ammonia + Hydrogen peroxide (R01710, EC 1.4.3.5). Catalysed by pyridoxamine 5'-phosphate oxidase: RBRH_01081.

[Compounds on the reference map, across all species]
Pyridoxal phosphate; L-Glutamine; D-Ribose 5-phosphate; D-Glyceraldehyde 3-phosphate; Succinate semialdehyde; Pyridoxal; Glycolaldehyde; D-Erythrose 4-phosphate; Pyridoxine; Pyridoxamine; Pyridoxine phosphate; Pyridoxamine phosphate; 4-Pyridoxate; 4-Pyridoxolactone; 2-(Acetamidomethylene)succinate; 3-Hydroxy-2-methylpyridine-5-carboxylate; 4-Phospho-D-erythronate; 2-(Hydroxymethyl)-4-oxobutanoate; 3-Hydroxy-2-methylpyridine-4,5-dicarboxylate; 2-(Hydroxymethyl)-3-(acetamidomethylene)succinate; 3-Hydroxy-4-hydroxymethyl-2-methylpyridine-5-carboxylate; 2-Methyl-3-hydroxy-5-formylpyridine-4-carboxylate; Isopyridoxal; 5-Pyridoxolactone; 2-Oxo-3-hydroxy-4-phosphobutanoate; O-Phospho-4-hydroxy-L-threonine; 4-Hydroxy-L-threonine; 2-Amino-3-oxo-4-phosphonooxybutyrate; 3-Amino-2-oxopropyl phosphate

[Related pathways]
  Glycolysis / Gluconeogenesis; Pentose phosphate pathway; Glyoxylate and dicarboxylate metabolism; Butanoate metabolism; Thiamine metabolism
